Degradation of flavonoids - Sediminicola sp. YIK13
KEGG pathway syi00946
Organism: Sediminicola sp. YIK13 (Prokaryotes > Bacteria > Bacteroidota > Sediminicola)
Genes are placed on KEGG's reference pathway by orthology. The organism may not use every step.
Class: Metabolism > Biosynthesis of other secondary metabolites

## Reactions
  Daidzin => Daidzein. Daidzin + H2O <=> Daidzein + beta-D-Glucose (R13051, EC 3.2.1.21). Catalysed by beta-glucosidase: SB49_03225.
  Genistin => Genistein. Genistin + H2O <=> Genistein + beta-D-Glucose (R13052, EC 3.2.1.21). Catalysed by beta-glucosidase: SB49_03225.
  Isoquercitrin => Quercetin. Isoquercitrin + H2O <=> Quercetin + beta-D-Glucose (R13065, EC 3.2.1.21). Catalysed by beta-glucosidase: SB49_03225.
  Naringenin 7-O-beta-D-glucoside => Naringenin. Naringenin 7-O-beta-D-glucoside + H2O <=> Naringenin + beta-D-Glucose (R13081, EC 3.2.1.21). Catalysed by beta-glucosidase: SB49_03225.
